MapMan bin: Solute transport > porins > outer membrane porin (OEP23)
Species: Medicago truncatula
Database: MapMan bin assignment (PLAZA 5.0)
Identifier: 24.4.3
Parent bin: Solute transport > porins

Genes assigned to this bin (2):
- Medtr2g041500
- Medtr8g074720
